Protein biosynthesis > ribosome biogenesis > large ribosomal subunit (LSU) > LSU proteome > component RPL6
Amborella trichopoda, MapMan bin assignment (PLAZA 5.0)

Identifier: 17.1.2.1.4
Parent bin: Protein biosynthesis > ribosome biogenesis > large ribosomal subunit (LSU) > LSU proteome

Genes assigned to this bin (1):
- ATR0605G236
